Organism: Erigeron canadensis
Source: MapMan bin assignment (PLAZA 5.0)

CAK kinase module (3):
ECA247G0024 ECA236G0643 ECA240G2400

Core module (8):
ECA234G2003, ECA247G0058, ECA233G1948, ECA246G2088, ECA246G2898, ECA246G1863, ECA233G1945, ECA246G0276

MapMan bin: DNA damage response > nucleotide excision repair (NER) > multi-functional TFIIh complex
Identifier: 14.6.3
Parent bin: DNA damage response > nucleotide excision repair (NER)
Child terms with annotated genes: DNA damage response > nucleotide excision repair (NER) > multi-functional TFIIh complex > CAK kinase module (3); DNA damage response > nucleotide excision repair (NER) > multi-functional TFIIh complex > core module (8)
